Fatty acid beta-oxidation in Decorospora gaudefroyi

Class: Lipid metabolism. Proteins placed by automatic annotation (unreviewed entries).

Member: enoyl-CoA hydratase 2 (EC 4.2.1.119); (3R)-hydroxyacyl-CoA dehydrogenase (EC 1.1.1.n12). Genes: BDW02DRAFT_570919 (A0A6A5KGM3)
  a (3R)-3-hydroxyacyl-CoA = a (2E)-enoyl-CoA + H2O [RHEA:26526]
  a (3R)-3-hydroxyacyl-CoA + NAD(+) = a 3-oxoacyl-CoA + NADH + H(+) [RHEA:32711]
Other members. Genes: BDW02DRAFT_571709 (A0A6A5KBB8)
